MapMan bin: Cell cycle organisation > cytokinesis > preprophase microtubule organization > microtubule orientation regulator (CLASP)
Species: Lonicera japonica
Database: MapMan bin assignment (PLAZA 5.0)
Identifier: 13.4.1.4
Parent bin: Cell cycle organisation > cytokinesis > preprophase microtubule organization

Genes assigned to this bin (2):
- Lj1A81G48
- Lj2C1137G6
